# Photosynthesis > photophosphorylation > photosystem II > photosynthetic acclimation > acclimation factor activities > acclimation factor (MPH2)

Organism: Cardamine hirsuta
Source: MapMan bin assignment (PLAZA 5.0)

Genes assigned to this bin (1):
- CARHR250830

Identifier: 1.1.1.5.5.1
Parent bin: Photosynthesis > photophosphorylation > photosystem II > photosynthetic acclimation > acclimation factor activities
